Pathway: Folate transport and metabolism - Eleftheria terrae
KEGG pathway etb04981
Organism: Eleftheria terrae (Prokaryotes > Bacteria > Betaproteobacteria > Eleftheria)
Derived from the reference map by orthology, which does not show that the pathway is active here.
Class: Organismal Systems > Digestive system

[Genes]
  N7L95_12565: 5-formyltetrahydrofolate cyclo-ligase [K01934; EC 6.3.3.2]
  N7L95_25065: dihydrofolate reductase [K00287; EC 1.5.1.3]
  N7L95_21925: serine hydroxymethyltransferase [K00600; EC 2.1.2.1]
  N7L95_25060: thymidylate synthase [K00560; EC 2.1.1.45]
  N7L95_16890: homocysteine S-methyltransferase family protein [K00548; EC 2.1.1.13]
  metH (N7L95_16905): methionine synthase [K00548; EC 2.1.1.13]
